Organism: Actinosynnema pretiosum. Proteins placed by automatic annotation (unreviewed entries).

Sub-pathway: AMP from ADP
Step 1 of 1: adenylate kinase (EC 2.7.4.3). Genes: adk (CNX65_32350, A0A290ZEM8)
  AMP + ATP = 2 ADP [RHEA:12973]

Sub-pathway: AMP from adenine
Step 1 of 1: adenine phosphoribosyltransferase (EC 2.4.2.7). Genes: apt (CNX65_08475, A0A290Z2T8)
  AMP + diphosphate = 5-phospho-alpha-D-ribose 1-diphosphate + adenine [RHEA:16609]

Pathway: AMP biosynthesis via salvage pathway (purine metabolism) in Actinosynnema pretiosum.
